Organism: Kineobactrum salinum M2, genome GCF_010669285.1 (Gammaproteobacteria); 4 of 15 orthologous groups of one pathway present.

- NuoG, NADH dehydrogenase/NADH:ubiquinone oxidoreductase 75 kD subunit (chain G) (COG1034; EC 7.1.1.2): G3T16_RS00680 (WP_163493399.1, 104 aa)
- NuoI, Formate hydrogenlyase subunit 6/NADH:ubiquinone oxidoreductase 23 kD subunit (chain I) (COG1143; EC 7.1.1.2): G3T16_RS21530 (WP_232059224.1, 340 aa)
- NuoF, NADH:ubiquinone oxidoreductase, NADH-binding 51 kD subunit (chain F) (COG1894; EC 7.1.1.2): G3T16_RS07845 (WP_163494561.1, 517 aa)
- NuoE, NADH:ubiquinone oxidoreductase 24 kD subunit (chain E) (COG1905; EC 7.1.1.2): G3T16_RS07850 (WP_163494562.1, 163 aa)
Not found in this genome: NuoB (COG0377), NuoD (COG0649), NuoK (COG0713), NuoA (COG0838), NuoJ (COG0839), NuoC (COG0852), NuoH (COG1005), NuoN (COG1007), NuoM (COG1008), NuoL (COG1009), NDUFA12 (COG3761)

Pathway or system: NADH dehydrogenase.
